Organism: Aquilegia oxysepala
Source: MapMan bin assignment (PLAZA 5.0)

Genes assigned to this bin (1):
- Aqoxy3G02597

MapMan bin: Cytoskeleton organisation > microtubular network > microtubule Tubulin heterodimer formation > Augmin gamma-Tubulin Ring Complex recruiting complex > accessory component EDE1
Identifier: 20.1.2.2.9
Parent bin: Cytoskeleton organisation > microtubular network > microtubule Tubulin heterodimer formation > Augmin gamma-Tubulin Ring Complex recruiting complex
